MapMan bin: Vesicle trafficking > post-Golgi trafficking > target membrane fusion > regulation > regulatory protein (TMS)
Species: Helianthus annuus
Database: MapMan bin assignment (PLAZA 5.0)
Identifier: 22.3.5.2.3
Parent bin: Vesicle trafficking > post-Golgi trafficking > target membrane fusion > regulation

Genes assigned to this bin (3):
- HanXRQChr08g0221751
- HanXRQChr10g0294031
- HanXRQChr14g0442541
